Pathway: Biosynthesis of siderophore group nonribosomal peptides - Citrobacter braakii
KEGG pathway cbra01053
Organism: Citrobacter braakii (Prokaryotes > Bacteria > Enterobacteria > Citrobacter)
Derived from the reference map by orthology, which does not show that the pathway is active here.
Class: Metabolism > Metabolism of terpenoids and polyketides

Reactions:
- Chorismate <=> Isochorismate (R01717, EC 5.4.4.2). Catalysed by isochorismate synthase: A6J81_10130; menaquinone-specific isochorismate synthase: A6J81_24870.
- Isochorismate => (2S,3S)-2,3-Dihydro-2,3-dihydroxybenzoate. Isochorismate + H2O <=> (2S,3S)-2,3-Dihydro-2,3-dihydroxybenzoate + Pyruvate (R03037, EC 3.3.2.1). Catalysed by bifunctional isochorismate lyase / aryl carrier protein: A6J81_10120.
- (2S,3S)-2,3-Dihydro-2,3-dihydroxybenzoate => 2,3-Dihydroxybenzoate. (2S,3S)-2,3-Dihydro-2,3-dihydroxybenzoate + NAD+ <=> 2,3-Dihydroxybenzoate + NADH + H+ (R01505, EC 1.3.1.28). Catalysed by 2,3-dihydro-2,3-dihydroxybenzoate dehydrogenase: A6J81_10115.
- 2,3-Dihydroxybenzoate => Enterochelin. 6 ATP + 3 2,3-Dihydroxybenzoate + 3 L-Serine <=> Enterochelin + 6 AMP + 6 Diphosphate (R07644, EC 6.3.2.14). Catalysed by bifunctional isochorismate lyase / aryl carrier protein: A6J81_10120; enterobactin synthetase component D / holo-[acyl-carrier protein] synthase: A6J81_10180; 2,3-dihydroxybenzoate---[aryl-carrier protein] ligase: entE (A6J81_10125); L-serine---[L-seryl-carrier protein] ligase: entF (A6J81_10160).

Other genes on the map:
- A6J81_10110: proofreading thioesterase EntH [K24147]
